Cysteine and methionine metabolism - Staphylococcus lloydii
KEGG pathway sllo00270
Organism: Staphylococcus lloydii (Prokaryotes > Bacteria > Bacilli > Staphylococcus)
Genes are placed on KEGG's reference pathway by orthology. The organism may not use every step.
Class: Metabolism > Amino acid metabolism

Cysteine and methionine are sulfur-containing amino acids. Cysteine is synthesized from serine through different pathways in different organism groups. In bacteria and plants, cysteine is converted from serine (via acetylserine) by transfer of hydrogen sulfide. In animals, methionine-derived homocysteine is used as sulfur source and its condensation product with serine (cystathionine) is converted to cysteine. Cysteine is metabolized to pyruvate in multiple routes. Methionine is an essential amino acid, which animals cannot synthesize. In bacteria and plants, methionine is synthesized from aspartate. S-Adenosylmethionine (SAM), synthesized from methionine and ATP, is a methyl group donor in many important transfer reactions including DNA methylation for regulation of gene expression. SAM may also be used to regenerate methionine in the methionine salvage pathway.

## Methionine biosynthesis, aspartate => homoserine => methionine (module M00017, complete in this genome)
(1) L-Aspartate => 4-Phospho-L-aspartate. ATP + L-Aspartate <=> ADP + 4-Phospho-L-aspartate (R00480, EC 2.7.2.4). Catalysed by aspartate kinase: ISP08_07185, ISP08_07500.
(2) 4-Phospho-L-aspartate => L-Aspartate 4-semialdehyde. L-Aspartate 4-semialdehyde + Orthophosphate + NADP+ <=> 4-Phospho-L-aspartate + NADPH + H+ (R02291, EC 1.2.1.11). Catalysed by aspartate-semialdehyde dehydrogenase: ISP08_07180.
(3) L-Aspartate 4-semialdehyde <=> L-Homoserine. L-Homoserine + NAD+ <=> L-Aspartate 4-semialdehyde + NADH + H+ (R01773, EC 1.1.1.3). Catalysed by homoserine dehydrogenase: ISP08_07495. Alternatively: L-Homoserine + NADP+ <=> L-Aspartate 4-semialdehyde + NADPH + H+ (R01775, EC 1.1.1.3). Catalysed by homoserine dehydrogenase: ISP08_07495.
(4) L-Homoserine <=> O-Succinyl-L-homoserine. Succinyl-CoA + L-Homoserine <=> CoA + O-Succinyl-L-homoserine (R01777, EC 2.3.1.46). Catalysed by homoserine O-acetyltransferase/O-succinyltransferase: ISP08_00065.
(5) O-Succinyl-L-homoserine => L-Cystathionine. O-Succinyl-L-homoserine + L-Cysteine <=> L-Cystathionine + Succinate (R03260, EC 2.5.1.48). Catalysed by cystathionine gamma-synthase: ISP08_12640.
(6) From the product of step 3: L-Homoserine => O-Phospho-L-homoserine. ATP + L-Homoserine <=> ADP + O-Phospho-L-homoserine (R01771, EC 2.7.1.39). Catalysed by homoserine kinase: ISP08_07485.
(7) O-Phospho-L-homoserine => L-Cystathionine. Reaction R13363. No gene is listed for this step.
(8) L-Cystathionine => L-Homocysteine. L-Cystathionine + H2O <=> L-Homocysteine + Ammonia + Pyruvate (R01286, EC 4.4.1.13). Catalysed by cysteine-S-conjugate beta-lyase: ISP08_12645.
(9) L-Homocysteine => L-Methionine. 5-Methyltetrahydrofolate + L-Homocysteine <=> Tetrahydrofolate + L-Methionine (R00946, EC 2.1.1.13). Catalysed by methionine synthase / methylenetetrahydrofolate reductase (NADH): ISP08_12650. Alternatively: 5-Methyltetrahydropteroyltri-L-glutamate + L-Homocysteine <=> Tetrahydropteroyltri-L-glutamate + L-Methionine (R04405, EC 2.1.1.14). Catalysed by 5-methyltetrahydropteroyltriglutamate--homocysteine methyltransferase: metE (ISP08_12655).

## Cysteine biosynthesis, serine => cysteine (module M00021, complete in this genome)
(1) L-Serine <=> O-Acetyl-L-serine. L-Serine + Acetyl-CoA <=> O-Acetyl-L-serine + CoA (R00586, EC 2.3.1.30). Catalysed by serine O-acetyltransferase: cysE (ISP08_11210).
(2) O-Acetyl-L-serine + Hydrogen sulfide => L-Cysteine. O-Acetyl-L-serine + Hydrogen sulfide <=> L-Cysteine + Acetate (R00897, EC 2.5.1.47). Catalysed by cysteine synthase: cysK (ISP08_11370).

## Cysteine biosynthesis, methionine => cysteine (module M00609, partly present)
(1) L-Methionine => S-Adenosyl-L-methionine. Orthophosphate + Diphosphate + S-Adenosyl-L-methionine <=> ATP + L-Methionine + H2O (R00177, EC 2.5.1.6). Catalysed by S-adenosylmethionine synthetase: ISP08_05360.
(2) S-Adenosyl-L-methionine => S-Adenosyl-L-homocysteine. Reaction R10404. No gene is listed for this step.
(3) S-Adenosyl-L-homocysteine => S-Ribosyl-L-homocysteine. S-Adenosyl-L-homocysteine + H2O <=> S-Ribosyl-L-homocysteine + Adenine (R00194, EC 3.2.2.9). Catalysed by adenosylhomocysteine nucleosidase: ISP08_06240.
(4) S-Ribosyl-L-homocysteine => L-Homocysteine. S-Ribosyl-L-homocysteine <=> (S)-4,5-Dihydroxypentane-2,3-dione + L-Homocysteine (R01291, EC 4.4.1.21). Catalysed by S-ribosylhomocysteine lyase: ISP08_03960.
(5) L-Homocysteine => L-Cystathionine. Reaction R10305. No gene is listed for this step.
(6) L-Cystathionine <=> L-Cysteine. L-Cystathionine + H2O <=> L-Cysteine + Ammonia + 2-Oxobutanoate (R01001, EC 4.4.1.1). Catalysed by cystathionine gamma-lyase / homocysteine desulfhydrase: ISP08_02060.

## Further reactions
  5'-Methylthioadenosine => 5-Methylthio-D-ribose. 5'-Methylthioadenosine + H2O <=> Adenine + 5-Methylthio-D-ribose (R01401, EC 3.2.2.9). Catalysed by adenosylhomocysteine nucleosidase: ISP08_06240.
  5'-Methylthioadenosine => S-Methyl-5-thio-D-ribose 1-phosphate. 5'-Methylthioadenosine + Orthophosphate <=> Adenine + S-Methyl-5-thio-D-ribose 1-phosphate (R01402, EC 2.4.2.28). Catalysed by purine-nucleoside/S-methyl-5'-thioadenosine phosphorylase / adenosine deaminase: pgeF (ISP08_08185).
  4-Methylthio-2-oxobutanoic acid <=> L-Methionine. L-Glutamine + 4-Methylthio-2-oxobutanoic acid <=> 2-Oxoglutaramate + L-Methionine (R12507, EC 2.6.1.117). Catalysed by L-glutamine---4-(methylsulfanyl)-2-oxobutanoate aminotransferase: ISP08_02155.
  Methanethiol => L-Methionine. O-Acetyl-L-homoserine + Methanethiol <=> L-Methionine + Acetate (R00651, EC 2.5.1.49). Catalysed by O-acetylhomoserine (thiol)-lyase: ISP08_02055.
  L-Homocysteine => L-Methionine. S-Methyl-L-methionine + L-Homocysteine <=> 2 L-Methionine (R11063, EC 2.1.1.10). Catalysed by homocysteine S-methyltransferase: mmuM (ISP08_00795).
  L-Homoserine => O-Acetyl-L-homoserine. Acetyl-CoA + L-Homoserine <=> CoA + O-Acetyl-L-homoserine (R01776, EC 2.3.1.31). Catalysed by homoserine O-acetyltransferase/O-succinyltransferase: ISP08_00065.
  O-Acetyl-L-homoserine => L-Homocysteine. O-Acetyl-L-homoserine + Hydrogen sulfide <=> L-Homocysteine + Acetate (R01287, EC 2.5.1.49). Catalysed by O-acetylhomoserine (thiol)-lyase: ISP08_02055.
  O-Acetyl-L-homoserine => L-Homocysteine. O-Acetyl-L-homoserine + Thiosulfate + Thioredoxin + H+ <=> L-Homocysteine + Sulfite + Thioredoxin disulfide + Acetate (R02026). Catalysed by cystathionine gamma-synthase: ISP08_12640; O-acetylhomoserine (thiol)-lyase: ISP08_02055.
  O-Acetyl-L-homoserine => L-Cystathionine. O-Acetyl-L-homoserine + L-Cysteine <=> L-Cystathionine + Acetate (R03217, EC 2.5.1.48). Catalysed by cystathionine gamma-synthase: ISP08_12640.
  O-Succinyl-L-homoserine => 2-Oxobutanoate. O-Succinyl-L-homoserine + H2O <=> 2-Oxobutanoate + Succinate + Ammonia (R00999, EC 2.5.1.48). Catalysed by cystathionine gamma-synthase: ISP08_12640.
  2-Oxobutanoate <=> (S)-2-Aminobutanoate. (S)-2-Aminobutanoate + 2-Oxoglutarate <=> 2-Oxobutanoate + L-Glutamate (R10991, EC 2.6.1.42). Catalysed by branched-chain amino acid aminotransferase: ISP08_10935.
  O-Succinyl-L-homoserine => L-Homocysteine. O-Succinyl-L-homoserine + Hydrogen sulfide <=> L-Homocysteine + Succinate (R01288, EC 2.5.1.48). Catalysed by cystathionine gamma-synthase: ISP08_12640.
  L-Cysteine <=> Pyruvate. L-Cysteine + H2O <=> Hydrogen sulfide + Pyruvate + Ammonia (R00782, EC 4.4.1.1, 4.4.1.13). Catalysed by cysteine-S-conjugate beta-lyase: ISP08_12645; cystathionine gamma-lyase / homocysteine desulfhydrase: ISP08_02060.
  Mercaptopyruvate => 3-Mercaptolactate. 3-Mercaptolactate + NAD+ <=> Mercaptopyruvate + NADH + H+ (R03104, EC 1.1.1.27). Catalysed by L-lactate dehydrogenase: ISP08_05465, ISP08_10830.
  L-Cystine => Thiocysteine. L-Cystine + H2O <=> Pyruvate + Ammonia + Thiocysteine (R02408, EC 4.4.1.1, 4.4.1.13). Catalysed by cysteine-S-conjugate beta-lyase: ISP08_12645; cystathionine gamma-lyase / homocysteine desulfhydrase: ISP08_02060.
  L-Serine => Dehydroalanine. L-Serine <=> Dehydroalanine + H2O (R00590, EC 4.3.1.17). Catalysed by L-serine dehydratase: sdaAA (ISP08_07985), sdaAB (ISP08_07990).
  3-Phosphonooxypyruvate <=> 3-Phospho-D-glycerate. 3-Phospho-D-glycerate + NAD+ <=> 3-Phosphonooxypyruvate + NADH + H+ (R01513, EC 1.1.1.95). Catalysed by D-3-phosphoglycerate dehydrogenase / 2-oxoglutarate reductase: ISP08_05650.
  O-Phospho-L-serine => L-Cysteine. O-Phospho-L-serine + Hydrogen sulfide <=> L-Cysteine + Orthophosphate (R07274, EC 2.5.1.47). Catalysed by cysteine synthase: cysK.
  L-Methionine S-oxide => L-Methionine. L-Methionine + Thioredoxin disulfide + H2O <=> L-Methionine S-oxide + Thioredoxin (R02025, EC 1.8.4.14). Catalysed by L-methionine (R)-S-oxide reductase: ISP08_05680.
  (2R)-3-Sulfolactate <=> 3-Sulfopyruvate. (2R)-3-Sulfolactate + NAD+ <=> 3-Sulfopyruvate + NADH + H+ (R07136, EC 1.1.1.37). Catalysed by malate dehydrogenase: mdh (ISP08_01095).

## Compounds on the reference map, across all species
S-Adenosyl-L-methionine; S-Adenosyl-L-homocysteine; Pyruvate; L-Alanine; L-Aspartate; Glutathione; Sulfate; L-Serine; L-Methionine; Sulfite; L-Cysteine; 2-Oxobutanoate; L-Homocysteine; 5'-Methylthioadenosine; 3-Phospho-D-glycerate; L-Homoserine; Hydrogen sulfide; Methanethiol; L-Aspartate 4-semialdehyde; L-Cystine; L-Cysteate; 3-Sulfino-L-alanine; D-Cysteine; Mercaptopyruvate; O-Acetyl-L-serine; O-Phospho-L-serine; O-Acetyl-L-homoserine; O-Phospho-L-homoserine; O-Succinyl-L-homoserine; S-Adenosylmethioninamine; 4-Methylthio-2-oxobutanoic acid; 1-Aminocyclopropane-1-carboxylate; L-Homocystine; Thiocysteine; Dehydroalanine; L-Cystathionine; (S)-2-Aminobutanoate; L-Methionine S-oxide; 4-Phospho-L-aspartate; 5-Methylthio-D-ribose; N-Formylmethionine; 3-Phosphonooxypyruvate; S-Inosyl-L-homocysteine; S-Ribosyl-L-homocysteine; S-Methyl-5-thio-D-ribose 1-phosphate; S-Methyl-5-thio-D-ribulose 1-phosphate; Nicotianamine; Aminoacyl-L-methionine; S-Glutathionyl-L-cysteine; 3-Sulfinylpyruvate; 3-Sulfopyruvate; 3-Mercaptolactate; S-Sulfo-L-cysteine; Ethylene; 3-(Methylthio)propanoate; Sulfur dioxide; 1-Deoxy-D-xylulose 5-phosphate; HSO3-; (S)-3-Sulfolactate; (2R)-3-Sulfolactate; 1,2-Dihydroxy-5-(methylthio)pent-1-en-3-one; 2,3-Diketo-5-methylthiopentyl-1-phosphate; 2-Hydroxy-3-keto-5-methylthiopentenyl-1-phosphate; N-Acyl-L-homoserine lactone; 5'-S-Methyl-5'-thioinosine; gamma-L-Glutamyl-L-2-aminobutyrate; Ophthalmate; S-Methyl-1-thio-D-xylulose 5-phosphate

## Modules complete in this genome
  Cysteine biosynthesis, serine => cysteine (M00021)
  Methionine biosynthesis, aspartate => homoserine => methionine (M00017)

## Related pathways
  Glycolysis / Gluconeogenesis; Alanine, aspartate and glutamate metabolism; Glycine, serine and threonine metabolism; Valine, leucine and isoleucine biosynthesis; Taurine and hypotaurine metabolism; Glutathione metabolism; Pyruvate metabolism; Propanoate metabolism; Pantothenate and CoA biosynthesis; Terpenoid backbone biosynthesis; Sulfur metabolism
